GMP biosynthesis via salvage pathway in Rhodovulum imhoffii

Class: Purine metabolism. Proteins placed by automatic annotation (unreviewed entries).

Sub-pathway: GMP from guanine
Step 1 of 1: hypoxanthine phosphoribosyltransferase (EC 2.4.2.8); xanthine phosphoribosyltransferase (EC 2.4.2.22). Genes: gpt (C8N32_11332, A0A2T5BQL3)
  IMP + diphosphate = hypoxanthine + 5-phospho-alpha-D-ribose 1-diphosphate [RHEA:17973]
  GMP + diphosphate = guanine + 5-phospho-alpha-D-ribose 1-diphosphate [RHEA:25424]
  XMP + diphosphate = xanthine + 5-phospho-alpha-D-ribose 1-diphosphate [RHEA:10800]
